Pathway: Carbapenem biosynthesis - Virgibacillus natechei
KEGG pathway vnt00332
Organism: Virgibacillus natechei (Prokaryotes > Bacteria > Bacilli > Virgibacillus)
Projected from a reference pathway through KEGG orthologs, so not all of it need apply to this organism.
Only part of this genome's gene assignments is listed here.
Class: Metabolism > Biosynthesis of other secondary metabolites

[Reactions]
- L-Glutamate => L-Glutamyl 5-phosphate. ATP + L-Glutamate <=> ADP + L-Glutamyl 5-phosphate (R00239, EC 2.7.2.11). Catalysed by glutamate 5-kinase: proB (OLD84_06485).
